A KEGG organism pathway
Organism: Bacillus aerius (Prokaryotes > Bacteria > Bacilli > Bacillus)
Derived from the reference map by orthology, which does not show that the pathway is active here.

[Reaction sequence 1]
(1) beta-D-Glucose 6-phosphate => D-Glucono-1,5-lactone 6-phosphate. beta-D-Glucose 6-phosphate + NADP+ <=> D-Glucono-1,5-lactone 6-phosphate + NADPH + H+ (R02736, EC 1.1.1.363, 1.1.1.49). Catalysed by glucose-6-phosphate 1-dehydrogenase: zwf (RE735_09130). Alternatively: beta-D-Glucose 6-phosphate + NAD+ <=> D-Glucono-1,5-lactone 6-phosphate + NADH + H+ (R10907, EC 1.1.1.363). Catalysed by glucose-6-phosphate 1-dehydrogenase: zwf.
(2) D-Glucono-1,5-lactone 6-phosphate => 6-Phospho-D-gluconate. D-Glucono-1,5-lactone 6-phosphate + H2O <=> 6-Phospho-D-gluconate (R02035, EC 3.1.1.31). Catalysed by 6-phosphogluconolactonase: RE735_07120.
(3) 6-Phospho-D-gluconate => D-Ribulose 5-phosphate. 6-Phospho-D-gluconate + NADP+ <=> D-Ribulose 5-phosphate + CO2 + NADPH + H+ (R01528, EC 1.1.1.44). Catalysed by 6-phosphogluconate dehydrogenase: gndA (RE735_09080). Alternatively: 6-Phospho-D-gluconate + NAD+ <=> D-Ribulose 5-phosphate + CO2 + NADH + H+ (R10221, EC 1.1.1.343). Catalysed by 6-phosphogluconate dehydrogenase: gndA.
(4) D-Ribulose 5-phosphate <=> D-Xylulose 5-phosphate (R01529, EC 5.1.3.1). Catalysed by ribulose-phosphate 3-epimerase: rpe (RE735_11945).
(5) From the product of step 3: D-Ribulose 5-phosphate <=> D-Ribose 5-phosphate. D-Ribose 5-phosphate <=> D-Ribulose 5-phosphate (R01056, EC 5.3.1.6). Catalysed by ribose 5-phosphate isomerase B: rpiB (RE735_02535).
(6) D-Ribose 5-phosphate + D-Xylulose 5-phosphate <=> Sedoheptulose 7-phosphate + D-Glyceraldehyde 3-phosphate. Sedoheptulose 7-phosphate + D-Glyceraldehyde 3-phosphate <=> D-Ribose 5-phosphate + D-Xylulose 5-phosphate (R01641, EC 2.2.1.1). Catalysed by transketolase: tkt (RE735_10950).
(7) Sedoheptulose 7-phosphate + D-Glyceraldehyde 3-phosphate <=> D-Erythrose 4-phosphate + D-Fructose 6-phosphate (R08575, EC 2.2.1.2). Catalysed by transaldolase: fsa (RE735_02450).
(8) D-Erythrose 4-phosphate + D-Xylulose 5-phosphate <=> D-Fructose 6-phosphate + D-Glyceraldehyde 3-phosphate. D-Fructose 6-phosphate + D-Glyceraldehyde 3-phosphate <=> D-Erythrose 4-phosphate + D-Xylulose 5-phosphate (R01067, EC 2.2.1.1). Catalysed by transketolase: tkt.
(9) D-Fructose 6-phosphate <=> alpha-D-Glucose 6-phosphate. alpha-D-Glucose 6-phosphate <=> D-Fructose 6-phosphate (R13199, EC 5.3.1.9). Catalysed by glucose-6-phosphate isomerase: RE735_04870.
(10) alpha-D-Glucose 6-phosphate <=> beta-D-Glucose 6-phosphate (R02739, EC 5.3.1.9). Catalysed by glucose-6-phosphate isomerase: RE735_04870.

[Reaction sequence 2]
(1) D-Ribulose 5-phosphate + Formaldehyde <=> D-arabino-Hex-3-ulose 6-phosphate (R05338, EC 4.1.2.43). Catalysed by 3-hexulose-6-phosphate synthase: hxlA (RE735_08075).
(2) D-arabino-Hex-3-ulose 6-phosphate <=> D-Fructose 6-phosphate (R05339, EC 5.3.1.27). Catalysed by 6-phospho-3-hexuloisomerase: hxlB (RE735_08080).
(3) D-Fructose 6-phosphate => D-Fructose 1,6-bisphosphate. ATP + D-Fructose 6-phosphate <=> ADP + D-Fructose 1,6-bisphosphate (R00756, EC 2.7.1.11). Catalysed by 6-phosphofructokinase 1: pfkA (RE735_06575).
(4) D-Fructose 1,6-bisphosphate <=> D-Glyceraldehyde 3-phosphate. D-Fructose 1,6-bisphosphate <=> Glycerone phosphate + D-Glyceraldehyde 3-phosphate (R01068, EC 4.1.2.13). Catalysed by fructose-bisphosphate aldolase, class II: RE735_02445.

[Further reactions]
- 2-Dehydro-3-deoxy-6-phospho-D-gluconate <=> D-Glyceraldehyde 3-phosphate + Pyruvate (R05605, EC 4.1.2.14). Catalysed by 2-dehydro-3-deoxyphosphogluconate aldolase / (4S)-4-hydroxy-2-oxoglutarate aldolase: RE735_02965.
- D-Ribose 5-phosphate <=> 5-Phospho-alpha-D-ribose 1-diphosphate. ATP + D-Ribose 5-phosphate <=> AMP + 5-Phospho-alpha-D-ribose 1-diphosphate (R01049, EC 2.7.6.1). Catalysed by ribose-phosphate pyrophosphokinase: RE735_00175.
- 2-Dehydro-3-deoxy-D-gluconate => 2-Dehydro-3-deoxy-6-phospho-D-gluconate. ATP + 2-Dehydro-3-deoxy-D-gluconate <=> ADP + 2-Dehydro-3-deoxy-6-phospho-D-gluconate (R01541, EC 2.7.1.45). Catalysed by 2-dehydro-3-deoxygluconokinase: RE735_02960.
- D-Fructose 1,6-bisphosphate => D-Fructose 6-phosphate. D-Fructose 1,6-bisphosphate + H2O <=> D-Fructose 6-phosphate + Orthophosphate (R00762, EC 3.1.3.11). Catalysed by fructose-1,6-bisphosphatase II: glpX (RE735_02460).
- alpha-D-Glucose 6-phosphate <=> beta-D-Fructose 6-phosphate (R02740, EC 5.3.1.9). Catalysed by glucose-6-phosphate isomerase: RE735_04870.
- D-Gluconic acid => 6-Phospho-D-gluconate. ATP + D-Gluconic acid <=> ADP + 6-Phospho-D-gluconate (R01737, EC 2.7.1.12). Catalysed by gluconokinase: gntK (RE735_01315).
- D-Gluconic acid <=> 2-Keto-D-gluconic acid. D-Gluconic acid + NADP+ <=> 2-Keto-D-gluconic acid + NADPH + H+ (R01739, EC 1.1.1.215). Catalysed by glyoxylate/hydroxypyruvate/2-ketogluconate reductase: RE735_03550.
- D-Ribose <=> D-Ribose 5-phosphate. ATP + D-Ribose <=> ADP + D-Ribose 5-phosphate (R01051, EC 2.7.1.15). Catalysed by ribokinase: rbsK (RE735_02860).
- alpha-D-Ribose 1-phosphate <=> D-Ribose 5-phosphate (R01057, EC 5.4.2.2, 5.4.2.7). Catalysed by phosphoglucomutase: RE735_14790; phosphopentomutase: deoB (RE735_09315).
- beta-D-Glucose <=> D-Glucono-1,5-lactone. beta-D-Glucose + NAD+ <=> D-Glucono-1,5-lactone + NADH + H+ (R01520, EC 1.1.1.47). Catalysed by glucose 1-dehydrogenase: RE735_09090.
- beta-D-Glucose <=> D-Glucono-1,5-lactone. beta-D-Glucose + NADP+ <=> D-Glucono-1,5-lactone + NADPH + H+ (R01521, EC 1.1.1.47). Catalysed by glucose 1-dehydrogenase: RE735_09090.
- 2-Deoxy-D-ribose 1-phosphate <=> 2-Deoxy-D-ribose 5-phosphate (R02749, EC 5.4.2.7). Catalysed by phosphopentomutase: deoB.
- 2-Deoxy-D-ribose 5-phosphate <=> D-Glyceraldehyde 3-phosphate. 2-Deoxy-D-ribose 5-phosphate <=> D-Glyceraldehyde 3-phosphate + Acetaldehyde (R01066, EC 4.1.2.4). Catalysed by deoxyribose-phosphate aldolase: deoC (RE735_01405).
- Deoxyribose <=> 2-Deoxy-D-ribose 5-phosphate. 2-Deoxy-D-ribose 5-phosphate + ADP <=> Deoxyribose + ATP (R02750, EC 2.7.1.15). Catalysed by ribokinase: rbsK.

Name of this pathway: Pentose phosphate pathway - Bacillus aerius
KEGG pathway baei00030
Class: Metabolism > Carbohydrate metabolism

[Modules complete in this genome]
- Formaldehyde assimilation, ribulose monophosphate pathway (M00345)
- Pentose phosphate pathway (Pentose phosphate cycle) (M00004)
- PRPP biosynthesis, ribose-5P => PRPP (M00005)
- Pentose phosphate pathway, oxidative phase, glucose-6P => ribulose-5P (M00006)
- Pentose phosphate pathway, non-oxidative phase, fructose-6P => ribose-5P (M00007)
- Galacturonate degradation, bacteria, galacturonate => pyruvate + glyceraldehyde-3P (M00631)
